Organism: Sphingomonas abaci. Proteins placed by automatic annotation (unreviewed entries).

Sub-pathway: phenylpyruvate from prephenate
Step 1 of 1: prephenate dehydratase (EC 4.2.1.51). Genes: GGQ96_003211 (A0A7W7ALF9)
  prephenate + H(+) = 3-phenylpyruvate + CO2 + H2O [RHEA:21648]

Pathway: L-phenylalanine biosynthesis (amino-acid biosynthesis) in Sphingomonas abaci.
